Molybdopterin biosynthesis in Roseivivax lentus

Class: Cofactor biosynthesis. Proteins placed by automatic annotation (unreviewed entries).

Member: molybdopterin synthase (EC 2.8.1.12). Genes: SAMN05421759_101426 (A0A1N7K372)
  2 [molybdopterin-synthase sulfur-carrier protein]-C-terminal-Gly-aminoethanethioate + cyclic pyranopterin phosphate + H2O = molybdopterin + 2 [molybdopterin-synthase sulfur-carrier protein]-C-terminal Gly-Gly + 2 H(+) [RHEA:26333]
Member: molybdopterin molybdotransferase (EC 2.10.1.1). Genes: SAMN05421759_101595 (A0A1N7KB92), SAMN05421759_103209 (A0A1N7LWI6)
  adenylyl-molybdopterin + molybdate = Mo-molybdopterin + AMP + H(+) [RHEA:35047]
Member: GTP 3',8-cyclase (EC 4.1.99.22). Genes: moaA (SAMN05421759_102466, A0A1N7L8C8)
  GTP + AH2 + S-adenosyl-L-methionine = (8S)-3',8-cyclo-7,8-dihydroguanosine 5'-triphosphate + 5'-deoxyadenosine + L-methionine + A + H(+) [RHEA:49576]
Member: cyclic pyranopterin monophosphate synthase (EC 4.6.1.17). Genes: moaC (SAMN05421759_103210, A0A1N7LWB0)
  (8S)-3',8-cyclo-7,8-dihydroguanosine 5'-triphosphate = cyclic pyranopterin phosphate + diphosphate [RHEA:49580]
Other members. Genes: SAMN05421759_101580 (A0A1N7KAK6), SAMN05421759_102530 (A0A1N7LAW5)
